A KEGG organism pathway
Organism: Dehalobacter restrictus (Prokaryotes > Bacteria > Clostridia > Dehalobacter)
Genes are placed on KEGG's reference pathway by orthology. The organism may not use every step.

## Reaction sequence 1 (genes listed for only part of it)
(1) D-Glucose 1-phosphate => dTDP-glucose. dTTP + D-Glucose 1-phosphate <=> Diphosphate + dTDP-glucose (R02328, EC 2.7.7.24). Catalysed by glucose-1-phosphate thymidylyltransferase: DEHRE_11700.
(2) dTDP-glucose => dTDP-4-oxo-6-deoxy-D-glucose. dTDP-glucose <=> dTDP-4-oxo-6-deoxy-D-glucose + H2O (R06513, EC 4.2.1.46). Catalysed by dTDP-glucose 4,6-dehydratase: DEHRE_11695.
(3) dTDP-4-oxo-6-deoxy-D-glucose => dTDP-4-dehydro-beta-L-rhamnose. Reaction R06514. No gene is listed for this step.
(4) dTDP-4-dehydro-beta-L-rhamnose => dTDP-L-rhamnose. Reaction R02777. No gene is listed for this step.

## Further reactions
* D-Glucose 1-phosphate <=> D-Glucose 6-phosphate (R08639, EC 5.4.2.2). Catalysed by phosphoglucomutase: DEHRE_13735.
* 1D-myo-Inositol 3-phosphate => myo-Inositol. 1D-myo-Inositol 3-phosphate + H2O <=> myo-Inositol + Orthophosphate (R01187, EC 3.1.3.25). Catalysed by myo-inositol-1(or 4)-monophosphatase: DEHRE_09555.

This pathway is Streptomycin biosynthesis - Dehalobacter restrictus.
KEGG pathway drs00521
Class: Metabolism > Biosynthesis of other secondary metabolites
